Tartrate degradation in Sphingomonas sanxanigenens DSM 19645 = NX02

Class: Carbohydrate acid metabolism. Proteins placed by automatic annotation (unreviewed entries).

Sub-pathway: 2-hydroxy-3-oxosuccinate from L-tartrate
Step 1 of 1: D-malate dehydrogenase (decarboxylating) (EC 1.1.1.83); tartrate dehydrogenase (EC 1.1.1.93); tartrate decarboxylase (EC 4.1.1.73). Genes: NX02_18760 (W0AEA3)
  (R)-malate + NAD(+) = pyruvate + CO2 + NADH [RHEA:18365]
  (2R,3R)-tartrate + NAD(+) = 2-hydroxy-3-oxosuccinate + NADH + H(+) [RHEA:15209]
  (2R,3R)-tartrate + H(+) = (R)-glycerate + CO2 [RHEA:13317]
  tartrate + NAD(+) = 2-hydroxy-3-oxosuccinate + NADH + H(+) [RHEA:18853]
  (2R,3S)-tartrate + NAD(+) = 2-hydroxy-3-oxosuccinate + NADH + H(+) [RHEA:16457]
